Lipoprotein biosynthesis (diacylglyceryl transfer) in Macrococcoides goetzii

Class: Protein modification. Proteins placed by automatic annotation (unreviewed entries).

Member: phosphatidylglycerol--prolipoprotein diacylglyceryl transferase (EC 2.5.1.145). Genes: lgt (BFS35_008370, A0A395G9N9)
  L-cysteinyl-[prolipoprotein] + a 1,2-diacyl-sn-glycero-3-phospho-(1'-sn-glycerol) = an S-1,2-diacyl-sn-glyceryl-L-cysteinyl-[prolipoprotein] + sn-glycerol 1-phosphate + H(+) [RHEA:56712]
